Organism: Tianweitania sediminis. Proteins placed by automatic annotation (unreviewed entries).

Member: enoyl-[acyl-carrier-protein] reductase (NADH) (EC 1.3.1.9). Genes: fabI (J5Y06_17985, A0A8J7R0W8), fabI (J5Y06_08965, A0A8J7R6G7)
  a 2,3-saturated acyl-[ACP] + NAD(+) = a (2E)-enoyl-[ACP] + NADH + H(+) [RHEA:10240]
Member: beta-ketoacyl-[acyl-carrier-protein] synthase III (EC 2.3.1.180). Genes: fabH (J5Y06_10530, A0A8J7RKX0)
  malonyl-[ACP] + acetyl-CoA + H(+) = 3-oxobutanoyl-[ACP] + CO2 + CoA [RHEA:12080]
Member: 3-hydroxyacyl-[acyl-carrier-protein] dehydratase (EC 4.2.1.59); trans-2-decenoyl-[acyl-carrier-protein] isomerase (EC 5.3.3.14). Genes: fabA (J5Y06_17995, A0A8J7R631)
  a (3R)-hydroxyacyl-[ACP] = a (2E)-enoyl-[ACP] + H2O [RHEA:13097]
  (3R)-hydroxydecanoyl-[ACP] = (2E)-decenoyl-[ACP] + H2O [RHEA:41860]
  (2E)-decenoyl-[ACP] = (3Z)-decenoyl-[ACP] [RHEA:23568]
Member: 3-oxoacyl-[acyl-carrier-protein] reductase (EC 1.1.1.100). Genes: fabG (J5Y06_10110, A0A8J7UJU3)
  a (3R)-hydroxyacyl-[ACP] + NADP(+) = a 3-oxoacyl-[ACP] + NADPH + H(+) [RHEA:17397]
Member: beta-ketoacyl-[acyl-carrier-protein] synthase I (EC 2.3.1.41); beta-ketoacyl-[acyl-carrier-protein] synthase II (EC 2.3.1.179). Genes: fabF (J5Y06_10120, A0A8J7R292)
  a fatty acyl-[ACP] + malonyl-[ACP] + H(+) = a 3-oxoacyl-[ACP] + holo-[ACP] + CO2 [RHEA:22836]
  (9Z)-hexadecenoyl-[ACP] + malonyl-[ACP] + H(+) = 3-oxo-(11Z)-octadecenoyl-[ACP] + holo-[ACP] + CO2 [RHEA:55040]
Other members. Genes: J5Y06_13455 (A0A8J7R7P0), J5Y06_15805 (A0A8J7RN16), acpP (J5Y06_10115, A0A8J7UJN4)

Pathway: fatty acid biosynthesis (lipid metabolism) in Tianweitania sediminis.
